Organism: Loigolactobacillus backii. Proteins placed by automatic annotation (unreviewed entries).

Sub-pathway: AMP from IMP
Step 1 of 2: adenylosuccinate synthase (EC 6.3.4.4). Genes: purA (AYR53_03075, A0A192H0N4)
  IMP + L-aspartate + GTP = N(6)-(1,2-dicarboxyethyl)-AMP + GDP + phosphate + 2 H(+) [RHEA:15753]
Step 2 of 2: adenylosuccinate lyase (EC 4.3.2.2). Genes: AYR53_12270 (A0A192H510)
  N(6)-(1,2-dicarboxyethyl)-AMP = fumarate + AMP [RHEA:16853]
  (2S)-2-[5-amino-1-(5-phospho-beta-D-ribosyl)imidazole-4-carboxamido]succinate = 5-amino-1-(5-phospho-beta-D-ribosyl)imidazole-4-carboxamide + fumarate [RHEA:23920]

Pathway: AMP biosynthesis via de novo pathway (purine metabolism) in Loigolactobacillus backii.
